Organism: Fervidobacterium thailandense. Proteins placed by automatic annotation (unreviewed entries).

Member: 8-amino-7-oxononanoate synthase (EC 2.3.1.47). Genes: A4H02_07280 (A0A1E3G1G8)
  6-carboxyhexanoyl-[ACP] + L-alanine + H(+) = (8S)-8-amino-7-oxononanoate + holo-[ACP] + CO2 [RHEA:42288]

Pathway: biotin biosynthesis (cofactor biosynthesis) in Fervidobacterium thailandense.
